Organism: Sphingobium wenxiniae LL03. Proteins placed by automatic annotation (unreviewed entries).

Sub-pathway: isopentenyl diphosphate from 1-deoxy-D-xylulose 5-phosphate
Step 1 of 6: 1-deoxy-D-xylulose-5-phosphate reductoisomerase (EC 1.1.1.267). Genes: dxr (L485_15455, T0GFX6)
  2-C-methyl-D-erythritol 4-phosphate + NADP(+) = 1-deoxy-D-xylulose 5-phosphate + NADPH + H(+) [RHEA:13717]
Step 3 of 6: 4-(cytidine 5'-diphospho)-2-C-methyl-D-erythritol kinase (EC 2.7.1.148). Genes: ispE (L485_19725, T0HF01)
  4-CDP-2-C-methyl-D-erythritol + ATP = 4-CDP-2-C-methyl-D-erythritol 2-phosphate + ADP + H(+) [RHEA:18437]
Step 4 of 6: 2-C-methyl-D-erythritol 2,4-cyclodiphosphate synthase (EC 4.6.1.12); 2-C-methyl-D-erythritol 4-phosphate cytidylyltransferase (EC 2.7.7.60). Genes: ispDF (L485_20140, T0GBM7)
  4-CDP-2-C-methyl-D-erythritol 2-phosphate = 2-C-methyl-D-erythritol 2,4-cyclic diphosphate + CMP [RHEA:23864]
  2-C-methyl-D-erythritol 4-phosphate + CTP + H(+) = 4-CDP-2-C-methyl-D-erythritol + diphosphate [RHEA:13429]
Step 5 of 6: (E)-4-hydroxy-3-methylbut-2-enyl-diphosphate synthase (flavodoxin) (EC 1.17.7.3). Genes: ispG (L485_14290, T0HRA4)
  (2E)-4-hydroxy-3-methylbut-2-enyl diphosphate + oxidized [flavodoxin] + H2O + 2 H(+) = 2-C-methyl-D-erythritol 2,4-cyclic diphosphate + reduced [flavodoxin] [RHEA:43604]
Step 6 of 6: 4-hydroxy-3-methylbut-2-enyl diphosphate reductase (EC 1.17.7.4). Genes: ispH (L485_14960, T0GG46)
  isopentenyl diphosphate + 2 oxidized [2Fe-2S]-[ferredoxin] + H2O = (2E)-4-hydroxy-3-methylbut-2-enyl diphosphate + 2 reduced [2Fe-2S]-[ferredoxin] + 2 H(+) [RHEA:24488]
  dimethylallyl diphosphate + 2 oxidized [2Fe-2S]-[ferredoxin] + H2O = (2E)-4-hydroxy-3-methylbut-2-enyl diphosphate + 2 reduced [2Fe-2S]-[ferredoxin] + 2 H(+) [RHEA:24825]

Pathway: isopentenyl diphosphate biosynthesis via DXP pathway (isoprenoid biosynthesis) in Sphingobium wenxiniae LL03.
